Organism: Musa acuminata
Source: MapMan bin assignment (PLAZA 5.0)

Genes assigned to this bin (3):
- Ma04_g19940
- Ma04_g23900
- Ma04_g33680

MapMan bin: Lipid metabolism > sphingolipid biosynthesis > sphingoid long-chain base kinase
Identifier: 5.4.8
Parent bin: Lipid metabolism > sphingolipid biosynthesis
